# Cell cycle organisation > mitosis and meiosis > meiotic recombination > meiotic crossover > RTR Holliday junction dissolution complex

Organism: Eucalyptus grandis
Source: MapMan bin assignment (PLAZA 5.0)

Cell cycle organisation > mitosis and meiosis > meiotic recombination > meiotic crossover > RTR Holliday junction dissolution complex > helicase component RecQ4A (1):
- LOC104452691 (ATP-dependent DNA helicase Q-like 4A)

Cell cycle organisation > mitosis and meiosis > meiotic recombination > meiotic crossover > RTR Holliday junction dissolution complex > topoisomerase component TOP3-alpha (1):
- LOC104416017 (DNA topoisomerase 3-alpha)

Cell cycle organisation > mitosis and meiosis > meiotic recombination > meiotic crossover > RTR Holliday junction dissolution complex > non-catalytic component RMI1 (1):
- LOC104416598 (recQ-mediated genome instability protein 1)

Cell cycle organisation > mitosis and meiosis > meiotic recombination > meiotic crossover > RTR Holliday junction dissolution complex > non-catalytic accessory component RMI2 (1):
LOC104450138

Identifier: 13.3.5.5.3
Parent bin: Cell cycle organisation > mitosis and meiosis > meiotic recombination > meiotic crossover
Child terms with annotated genes: Cell cycle organisation > mitosis and meiosis > meiotic recombination > meiotic crossover > RTR Holliday junction dissolution complex > helicase component RecQ4A (1); Cell cycle organisation > mitosis and meiosis > meiotic recombination > meiotic crossover > RTR Holliday junction dissolution complex > topoisomerase component TOP3-alpha (1); Cell cycle organisation > mitosis and meiosis > meiotic recombination > meiotic crossover > RTR Holliday junction dissolution complex > non-catalytic component RMI1 (1); Cell cycle organisation > mitosis and meiosis > meiotic recombination > meiotic crossover > RTR Holliday junction dissolution complex > non-catalytic accessory component RMI2 (1)
